Non-alcoholic fatty liver disease - Mirounga leonina (Southern elephant seal)
KEGG pathway mlx04932
Organism: Mirounga leonina (Southern elephant seal) (Eukaryotes > Animals > Mammals > Carnivora)
Derived from the reference map by orthology, which does not show that the pathway is active here.
Class: Human Diseases > Endocrine and metabolic disease

Non-alcoholic fatty liver disease (NAFLD) represents a spectrum ranging from simple steatosis to more severe steatohepatitis with hepatic inflammation and fibrosis, known as nonalcoholic steatohepatitis (NASH). NASH may further lead to cirrhosis and hepatocellular carcinoma (HCC). This map shows a stage-dependent progression of NAFLD. In the first stage of NAFLD, excess lipid accumulation has been demonstrated. The main cause is the induction of insulin resistance, which leads to a defect in insulin suppression of free fatty acids (FAAs) disposal. In addition, two transcription factors, SREBP-1c and PPAR-alpha, activate key enzymes of lipogenesis and increase the synthesis of FAAs in liver. In the second stage, as a consequence of the progression to NASH, the production of reactive oxygen species (ROS) is enhanced due to oxidation stress through mitochondrial beta-oxidation of fatty acids and endoplamic reticulum (ER) stress, leading to lipid peroxidation. The lipid peroxidation can further cause the production of cytokines (Fas ligand, TNF-alpha, IL-8 and TGF), promoting cell death, inflammation and fibrosis. The activation of JNK, which is induced by ER stress, TNF-alpha and FAAs, is also associated with NAFLD progression. Increased JNK promotes cytokine production and initiation of HCC.

Interactions and regulation (reference wiring, genes placed by orthology)
TNF activates TNFRSF1A.
TNFRSF1A indirectly activates NFKB1/RELA.
NFKB1/RELA induces expression of IL6.
IL6 activates IL6R.
IL6R indirectly induces expression of SOCS3.
SOCS3 inhibits IRS1.
IRS1 activates PIK3CB group (PIK3CB, PIK3CA, PIK3CD, PIK3R2, PIK3R1, PIK3R3).
PIK3CB group indirectly activates AKT1/AKT3/AKT2.
AKT1/AKT3/AKT2 inhibits GSK3A/GSK3B by phosphorylation.
INS activates INSR.
INSR activates IRS1.
LEP activates LEPR.
LEPR indirectly activates PRKAA2 group (PRKAA2, PRKAB2, PRKAB1, PRKAG1, PRKAG3, PRKAG2, 118006331 [PRKAA], 118006463 [PRKAA]).
D-Glucose activates MLXIPL/MLXIP/MLX.
MLXIPL/MLXIP/MLX induces expression of PKLR.
NR1H3 binds RXRA.
The complex of NR1H3 + RXRA induces expression of SREBF1.
ADIPOQ activates ADIPOR1/ADIPOR2.
ADIPOQ indirectly activates PPARA.
ADIPOR1/ADIPOR2 indirectly activates PRKAA2 group.
PPARA binds RXRA.
Fatty acid indirectly activates PPARA, CDC42/118004774 [CDC42]/118011345 [CDC42], RAC1/118018155 [RAC1], TNF, ERN1 and EIF2AK3.
Fatty acid activates FASLG.
TNF indirectly activates MAPK8/MAPK9/118010368 [JNK].
MAPK8/MAPK9/118010368 [JNK] activates ITCH by phosphorylation.
ITCH indirectly activates CASP8.
CASP8 activates BID.
BID indirectly activates 118012283 [CYC]/118019630 [CYC]/118020883 [CYC].
118012283 [CYC]/118019630 [CYC]/118020883 [CYC] indirectly activates CASP3 and CASP7.
RAC1/118018155 [RAC1] activates MAP3K11.
MAP3K11 indirectly activates MAPK8/MAPK9/118010368 [JNK].
MAPK8/MAPK9/118010368 [JNK] activates FOS/JUN.
CDC42/118004774 [CDC42]/118011345 [CDC42] activates MAP3K11.
EIF2AK3 phosphorylates EIF2S1.
EIF2S1 activates ATF4.
ATF4 activates DDIT3.
DDIT3 activates BCL2L11.
BCL2L11 activates BAX.
ERN1 activates TRAF2 and XBP1.
XBP1 induces expression of CEBPA.
TRAF2 activates MAP3K5 and IKBKB.
MAP3K5 activates MAPK8/MAPK9/118010368 [JNK].
IKBKB activates NFKB1/RELA.
NFKB1/RELA induces expression of IL1A/IL1B and TNF.
FASLG activates FAS.
FAS indirectly activates CASP8.

Genes
117997521: NADH dehydrogenase (ubiquinone) 1 alpha subcomplex subunit 12 [K11352]
MAPK11 (117997742): mitogen-activated protein kinase 11 isoform X1 [K04441; EC 2.7.11.24]
MAPK12 (117997743): mitogen-activated protein kinase 12 [K04441; EC 2.7.11.24]
117997912: cytochrome c oxidase subunit 6b [K02267]
NDUFA3 (117997916): NADH dehydrogenase [ubiquinone] 1 alpha subcomplex subunit 3 [K03947]
GSK3A (117998062): glycogen synthase kinase-3 alpha [K08822; EC 2.7.11.26]
117998120: cytochrome P450 family 2 subfamily E1 [K07415; EC 1.14.14.-]
117998200: NADH dehydrogenase (ubiquinone) Fe-S protein 5 [K03938]
BAX (117998245): apoptosis regulator BAX isoform X1 [K02159]
117998506: cytochrome c oxidase subunit 8 [K02273]
117998533: cytochrome c oxidase subunit 7c [K02272]
PPARA (117998558): peroxisome proliferator-activated receptor alpha isoform X1 [K07294]
NDUFA6 (117998612): NADH dehydrogenase [ubiquinone] 1 alpha subcomplex subunit 6 [K03950]
ATF4 (117998657): cyclic AMP-dependent transcription factor ATF-4 [K04374]
NDUFA12 (117998878): NADH dehydrogenase [ubiquinone] 1 alpha subcomplex subunit 12 [K11352]
117999059: NADH dehydrogenase (ubiquinone) Fe-S protein 5 [K03938]
NDUFAB1 (117999128): acyl carrier protein, mitochondrial [K03955]
117999153: cytochrome b-c1 complex subunit 2, mitochondrial [K00415]
117999192: NADH dehydrogenase (ubiquinone) 1 alpha subcomplex subunit 1 [K03945]
RAC1 (117999338): ras-related C3 botulinum toxin substrate 1 isoform X1 [K04392]
MLXIPL (117999490): carbohydrate-responsive element-binding protein isoform X1 [K09113]
117999554: cytochrome c oxidase subunit 6a [K02266]
SREBF1 (118000153): sterol regulatory element-binding protein 1 isoform X1 [K07197]
PRKAB2 (118000245): 5'-AMP-activated protein kinase subunit beta-2 isoform X1 [K07199]
118000306: NADH dehydrogenase (ubiquinone) 1 alpha subcomplex subunit 4 [K03948]
MAP3K5 (118000829): mitogen-activated protein kinase kinase kinase 5 [K04426; EC 2.7.11.25]
118000958: NADH dehydrogenase (ubiquinone) 1 alpha subcomplex subunit 5 [K03949]
118001049: succinate dehydrogenase (ubiquinone) cytochrome b560 subunit [K00236]
MAPK13 (118001095): mitogen-activated protein kinase 13 [K04441; EC 2.7.11.24]
118001264: cytochrome c oxidase subunit 6b [K02267]
MAPK14 (118001265): mitogen-activated protein kinase 14 isoform X1 [K04441; EC 2.7.11.24]
118001468: cytochrome c oxidase subunit 7a [K02270]
118001502: cytochrome c oxidase subunit 4 [K02263]
AKT1 (118002024): RAC-alpha serine/threonine-protein kinase [K04456; EC 2.7.11.1]
EIF2S1 (118002128): eukaryotic translation initiation factor 2 subunit 1 [K03237]
FOS (118002212): proto-oncogene c-Fos [K04379]
NDUFB1 (118002675): NADH dehydrogenase [ubiquinone] 1 beta subcomplex subunit 1 [K03957]
118002938: cytochrome c oxidase subunit 6a [K02266]
118003073: cytochrome c oxidase subunit 6b [K02267]
118003100: cytochrome c oxidase subunit 5a [K02264]
NDUFC2 (118004305): NADH dehydrogenase [ubiquinone] 1 subunit C2 [K03968]
118004320: NADH dehydrogenase (ubiquinone) 1 alpha subcomplex subunit 4 [K03948]
PIK3CB (118004424): phosphatidylinositol 4,5-bisphosphate 3-kinase catalytic subunit beta isoform [K00922; EC 2.7.1.153]
118004774: cell division control protein 42 homolog [K04393]
118005005: NADH dehydrogenase (ubiquinone) 1 alpha subcomplex subunit 1 [K03945]
118005048: cytochrome b-c1 complex subunit 1, mitochondrial isoform X1 [K00414]
NDUFS7 (118005112): NADH dehydrogenase [ubiquinone] iron-sulfur protein 7, mitochondrial isoform X1 [K03940; EC 7.1.1.2]
NDUFA13 (118005260): NADH dehydrogenase [ubiquinone] 1 alpha subcomplex subunit 13 [K11353]
118005417: cytochrome c oxidase subunit 6c [K02268]
INSR (118005442): insulin receptor isoform X1 [K04527; EC 2.7.10.1]
PPARG (118005676): peroxisome proliferator-activated receptor gamma isoform X1 [K08530]
NDUFA11 (118005738): NADH dehydrogenase [ubiquinone] 1 alpha subcomplex subunit 11 [K03956]
NDUFB7 (118005924): NADH dehydrogenase [ubiquinone] 1 beta subcomplex subunit 7 [K03963]
NDUFA7 (118005969): NADH dehydrogenase [ubiquinone] 1 alpha subcomplex subunit 7 [K03951]
118006000: ubiquinol-cytochrome c reductase subunit 10 [K00420]
PIK3R2 (118006042): phosphatidylinositol 3-kinase regulatory subunit beta [K02649]
118006077: NADH dehydrogenase (ubiquinone) 1 alpha subcomplex subunit 1 [K03945]
NDUFS6 (118006183): NADH dehydrogenase [ubiquinone] iron-sulfur protein 6, mitochondrial [K03939]
SDHA (118006277): succinate dehydrogenase [ubiquinone] flavoprotein subunit, mitochondrial isoform X1 [K00234; EC 1.3.5.1]
118006331: 5'-AMP-activated protein kinase catalytic subunit alpha-1 isoform X1 [K07198; EC 2.7.11.31]
118006463: 5'-AMP-activated protein kinase catalytic subunit alpha-1 isoform X1 [K07198; EC 2.7.11.31]
PIK3CA (118006556): phosphatidylinositol 4,5-bisphosphate 3-kinase catalytic subunit alpha isoform [K00922; EC 2.7.1.153]
118006627: NADH dehydrogenase (ubiquinone) 1 alpha subcomplex subunit 1 [K03945]
118006687: NADH dehydrogenase (ubiquinone) Fe-S protein 4 [K03937]
NDUFB5 (118006688): NADH dehydrogenase [ubiquinone] 1 beta subcomplex subunit 5, mitochondrial [K03961]
118006809: NADH dehydrogenase (ubiquinone) Fe-S protein 4 [K03937]
ADIPOQ (118006925): adiponectin [K07296]
NDUFB4 (118007053): NADH dehydrogenase [ubiquinone] 1 beta subcomplex subunit 4 [K03960]
GSK3B (118007057): glycogen synthase kinase-3 beta isoform X1 [K03083; EC 2.7.11.26]
COX7A2L (118007814): cytochrome c oxidase subunit 7a [K02270]
BCL2L11 (118007843): bcl-2-like protein 11 isoform X1 [K16341]
IL1A (118007866): interleukin-1 alpha isoform X1 [K04383]
IL1B (118007867): interleukin-1 beta [K04519]
EIF2AK3 (118007879): eukaryotic translation initiation factor 2-alpha kinase 3 isoform X1 [K08860; EC 2.7.11.1]
118008215: cytochrome c oxidase subunit 5b [K02265]
118008635: cytochrome c oxidase subunit 7a [K02270]
DDIT3 (118008672): DNA damage-inducible transcript 3 protein [K04452]
COXFA4L2 (118008679): NADH dehydrogenase [ubiquinone] 1 alpha subcomplex subunit 4-like 2 [K03948]
PRKAG1 (118008887): 5'-AMP-activated protein kinase subunit gamma-1 isoform X1 [K07200]
118008941: NADH dehydrogenase (ubiquinone) 1 alpha subcomplex subunit 3 [K03947]
118008962: ubiquinol-cytochrome c reductase subunit 7 [K00417]
118008977: NADH dehydrogenase (ubiquinone) 1 subunit C1 [K03967]
118009132: ubiquinol-cytochrome c reductase subunit 7 [K00417]
118009157: NADH dehydrogenase (ubiquinone) 1 alpha subcomplex subunit 8 [K03952]
118009264: NADH dehydrogenase (ubiquinone) 1 beta subcomplex subunit 1 [K03957]
NDUFB11 (118009645): NADH dehydrogenase [ubiquinone] 1 beta subcomplex subunit 11, mitochondrial [K11351]
118009813: cytochrome c oxidase subunit 5b [K02265]
118009891: cytochrome c oxidase subunit 7c [K02272]
IKBKB (118009921): inhibitor of nuclear factor kappa-B kinase subunit beta isoform X1 [K07209; EC 2.7.11.10]
CASP3 (118010074): caspase-3 isoform X1 [K02187; EC 3.4.22.56]
118010248: cytochrome c oxidase subunit 7b [K02271]
118010255: cytochrome c oxidase subunit 8 [K02273]
118010368: mitogen-activated protein kinase 10 isoform X1 [K04440; EC 2.7.11.24]
CXCL8 (118010458): interleukin-8 [K10030]
118011073: NADH dehydrogenase (ubiquinone) 1 alpha subcomplex subunit 4 [K03948]
118011345: cell division control protein 42 homolog [K04393]
118011354: cytochrome c oxidase subunit 4 [K02263]
ITCH (118011397): E3 ubiquitin-protein ligase Itchy homolog [K05632; EC 2.3.2.26]
NDUFA10 (118011878): NADH dehydrogenase [ubiquinone] 1 alpha subcomplex subunit 10, mitochondrial isoform X1 [K03954]
IRS1 (118011983): insulin receptor substrate 1 [K16172]
PRKAG3 (118012033): 5'-AMP-activated protein kinase subunit gamma-3 isoform X1 [K07200]
NDUFS1 (118012110): NADH-ubiquinone oxidoreductase 75 kDa subunit, mitochondrial [K03934; EC 7.1.1.2]
CASP8 (118012152): caspase-8 isoform X1 [K04398; EC 3.4.22.61]
NDUFB3 (118012157): NADH dehydrogenase [ubiquinone] 1 beta subcomplex subunit 3 [K03959]
118012283: cytochrome c [K08738]
118012351: cytochrome c oxidase subunit 6b [K02267]
NDUFA1 (118012420): NADH dehydrogenase [ubiquinone] 1 alpha subcomplex subunit 1 [K03945]
FAS (118012958): tumor necrosis factor receptor superfamily member 6 [K04390]
118013136: cytochrome c oxidase subunit 7c [K02272]
118013193: NADH dehydrogenase (ubiquinone) 1 alpha subcomplex subunit 3 [K03947]
SDHD (118013236): succinate dehydrogenase [ubiquinone] cytochrome b small subunit, mitochondrial isoform X1 [K00237]
PKLR (118013609): pyruvate kinase PKLR isoform X1 [K12406; EC 2.7.1.40]
118013652: NADH dehydrogenase (ubiquinone) 1 alpha subcomplex subunit 4 [K03948]
118013723: NADH dehydrogenase (ubiquinone) 1 alpha subcomplex subunit 4 [K03948]
IL6R (118013760): interleukin-6 receptor subunit alpha [K05055]
NDUFS2 (118014015): NADH dehydrogenase [ubiquinone] iron-sulfur protein 2, mitochondrial isoform X1 [K03935; EC 7.1.1.2]
SDHC (118014021): succinate dehydrogenase cytochrome b560 subunit, mitochondrial [K00236]
ADIPOR1 (118014186): adiponectin receptor protein 1 [K07297]
118014377: cytochrome c oxidase subunit 7c [K02272]
FASLG (118014469): LOW QUALITY PROTEIN: tumor necrosis factor ligand superfamily member 6 [K04389]
AKT3 (118014553): RAC-gamma serine/threonine-protein kinase isoform X1 [K04456; EC 2.7.11.1]
118014721: ubiquinol-cytochrome c reductase subunit 7 [K00417]
118015043: ubiquinol-cytochrome c reductase subunit 7 [K00417]
NDUFB9 (118015199): NADH dehydrogenase [ubiquinone] 1 beta subcomplex subunit 9 [K03965]
118015299: ubiquinol-cytochrome c reductase cytochrome c1 subunit [K00413]
118015405: cytochrome c oxidase subunit 7b [K02271]
INS (118015656): insulin [K04526]
NR1H3 (118015829): oxysterols receptor LXR-alpha isoform X1 [K08536]
NDUFS3 (118015844): NADH dehydrogenase [ubiquinone] iron-sulfur protein 3, mitochondrial [K03936; EC 7.1.1.2]
118015981: cytochrome c oxidase subunit 8 [K02273]
MAP3K11 (118016057): mitogen-activated protein kinase kinase kinase 11 [K04419; EC 2.7.11.25]
RELA (118016059): transcription factor p65 [K04735]
NDUFV1 (118016140): NADH dehydrogenase [ubiquinone] flavoprotein 1, mitochondrial [K03942; EC 7.1.1.2]
NDUFS8 (118016147): NADH dehydrogenase [ubiquinone] iron-sulfur protein 8, mitochondrial isoform X1 [K03941; EC 7.1.1.2]
NDUFV2 (118016431): NADH dehydrogenase [ubiquinone] flavoprotein 2, mitochondrial [K03943; EC 7.1.1.2]
118016476: NADH dehydrogenase (ubiquinone) 1 alpha subcomplex subunit 8 [K03952]
118016628: ubiquinol-cytochrome c reductase subunit 8 [K00418]
NDUFA2 (118016727): NADH dehydrogenase [ubiquinone] 1 alpha subcomplex subunit 2 [K03946]
PIK3R1 (118016863): phosphatidylinositol 3-kinase regulatory subunit alpha isoform X1 [K02649]
118016969: cytochrome c oxidase subunit 7c [K02272]
TRAF2 (118017503): TNF receptor-associated factor 2 [K03173; EC 2.3.2.27]
RXRA (118017535): retinoic acid receptor RXR-alpha isoform X1 [K08524]
118017566: NADH dehydrogenase (ubiquinone) 1 alpha subcomplex subunit 4 [K03948]
NDUFA8 (118017734): NADH dehydrogenase [ubiquinone] 1 alpha subcomplex subunit 8 isoform X1 [K03952]
NDUFB6 (118018036): NADH dehydrogenase [ubiquinone] 1 beta subcomplex subunit 6 isoform X1 [K03962]
118018155: LOW QUALITY PROTEIN: ras-related C3 botulinum toxin substrate 1-like [K04392]
MLXIP (118018429): MLX-interacting protein isoform X1 [K09113]
PRKAB1 (118018532): 5'-AMP-activated protein kinase subunit beta-1 [K07199]
118018546: cytochrome c oxidase subunit 6a [K02266]
XBP1 (118018617): LOW QUALITY PROTEIN: X-box-binding protein 1 [K09027]
118018636: ubiquinol-cytochrome c reductase subunit 9 [K00419]
LEPR (118019308): leptin receptor isoform X1 [K05062]
JUN (118019356): transcription factor AP-1 [K04448]
PRKAA2 (118019366): 5'-AMP-activated protein kinase catalytic subunit alpha-2 isoform X1 [K07198; EC 2.7.11.31]
118019464: ubiquinol-cytochrome c reductase subunit 6 [K00416]
PIK3R3 (118019468): phosphatidylinositol 3-kinase regulatory subunit gamma [K02649]
NDUFS5 (118019589): NADH dehydrogenase [ubiquinone] iron-sulfur protein 5 [K03938]
118019630: cytochrome c [K08738]
CDC42 (118019913): cell division control protein 42 homolog isoform X1 [K04393]
118019915: NADH dehydrogenase (ubiquinone) 1 alpha subcomplex subunit 4 [K03948]
SDHB (118019953): succinate dehydrogenase [ubiquinone] iron-sulfur subunit, mitochondrial [K00235; EC 1.3.5.1]
PIK3CD (118020028): phosphatidylinositol 4,5-bisphosphate 3-kinase catalytic subunit delta isoform isoform X1 [K00922; EC 2.7.1.153]
COXFA4 (118020809): cytochrome c oxidase subunit NDUFA4 [K03948]
IL6 (118020856): interleukin-6 [K05405]
118020883: cytochrome c [K08738]
NDUFA5 (118021036): NADH dehydrogenase [ubiquinone] 1 alpha subcomplex subunit 5 isoform X1 [K03949]
LEP (118021052): leptin isoform X1 [K05424]
NDUFB2 (118021161): NADH dehydrogenase [ubiquinone] 1 beta subcomplex subunit 2, mitochondrial [K03958]
118021333: NADH dehydrogenase (ubiquinone) Fe-S protein 4 [K03937]
NDUFB10 (118021712): NADH dehydrogenase [ubiquinone] 1 beta subcomplex subunit 10 [K03966]
118021900: NADH dehydrogenase (ubiquinone) 1 alpha subcomplex subunit 4 [K03948]
NDUFC1 (118022312): NADH dehydrogenase [ubiquinone] 1 subunit C1, mitochondrial [K03967]
TGFB1 (118022632): transforming growth factor beta-1 proprotein isoform X1 [K13375]
AKT2 (118022658): RAC-beta serine/threonine-protein kinase isoform X1 [K04456; EC 2.7.11.1]
CEBPA (118022727): CCAAT/enhancer-binding protein alpha [K09055]
118022759: ubiquinol-cytochrome c reductase iron-sulfur subunit [K00411; EC 7.1.1.8]
MAPK8 (118022776): mitogen-activated protein kinase 8 isoform X1 [K04440; EC 2.7.11.24]
118022877: cytochrome c oxidase subunit 6b [K02267]
118022879: cytochrome c oxidase subunit 7a [K02270]
118023493: cytochrome c oxidase subunit 4 [K02263]
118023545: cytochrome c oxidase subunit 8 [K02273]
118023788: NADH dehydrogenase (ubiquinone) 1 subunit C1 [K03967]
SOCS3 (118024211): suppressor of cytokine signaling 3 [K04696]
ERN1 (118024372): serine/threonine-protein kinase/endoribonuclease IRE1 isoform X1 [K08852; EC 2.7.11.1, 3.1.26.-]
118024594: NADH dehydrogenase (ubiquinone) 1 alpha subcomplex subunit 1 [K03945]
MLX (118024921): max-like protein X isoform X1 [K09113]
NDUFB8 (118025000): NADH dehydrogenase [ubiquinone] 1 beta subcomplex subunit 8, mitochondrial isoform X1 [K03964]
118025026: cytochrome c oxidase subunit 6c [K02268]
118025455: NADH dehydrogenase (ubiquinone) 1 beta subcomplex subunit 1 [K03957]
TNFRSF1A (118025746): tumor necrosis factor receptor superfamily member 1A isoform X1 [K03158]
NDUFA9 (118025758): NADH dehydrogenase [ubiquinone] 1 alpha subcomplex subunit 9, mitochondrial [K03953]
ADIPOR2 (118025805): adiponectin receptor protein 2 [K07297]
BID (118025823): BH3-interacting domain death agonist isoform X1 [K04726]
118025936: cytochrome c oxidase subunit 8 [K02273]
118025972: NADH dehydrogenase (ubiquinone) 1 alpha subcomplex subunit 4 [K03948]
118026049: cytochrome c oxidase subunit 7b [K02271]
118026254: NADH dehydrogenase (ubiquinone) 1 beta subcomplex subunit 9 [K03965]
118026286: NADH dehydrogenase (ubiquinone) 1 alpha subcomplex subunit 3 [K03947]
MAPK9 (118026506): mitogen-activated protein kinase 9 isoform X1 [K04440; EC 2.7.11.24]
CASP7 (118026509): caspase-7 isoform X1 [K04397; EC 3.4.22.60]
PRKAG2 (118026822): 5'-AMP-activated protein kinase subunit gamma-2 isoform X1 [K07200]
NDUFV3 (118026972): NADH dehydrogenase [ubiquinone] flavoprotein 3, mitochondrial isoform X1 [K03944]
NFKB1 (118027047): nuclear factor NF-kappa-B p105 subunit isoform X1 [K02580]
TNF (118027255): tumor necrosis factor [K03156]
118027278: NADH dehydrogenase (ubiquinone) Fe-S protein 5 [K03938]
COX1 (4355866): cytochrome c oxidase subunit I [K02256; EC 7.1.1.9]
COX2 (4355867): cytochrome c oxidase subunit II [K02261]
COX3 (4355868): cytochrome c oxidase subunit III [K02262]
CYTB (4355869): cytochrome b [K00412]

Compounds on the reference map, across all species
D-Glucose; Fatty acid

Diseases
Non-alcoholic fatty liver disease (H01333)

Related pathways
Fatty acid biosynthesis; Oxidative phosphorylation; PPAR signaling pathway; Protein processing in endoplasmic reticulum; PI3K-Akt signaling pathway; Apoptosis; TNF signaling pathway; Adipocytokine signaling pathway; Type II diabetes mellitus
